Organism: Rattus norvegicus (translated from human by orthology)
Evidence: text mining, prediction, high-throughput screens or automatic expansion of pathway diagrams; not curated as such by hand

Text-mined or predicted regulation:
Lep (Leptin) acts on [this gene product] [REACH; PMID 22121381]
Ddit3 induces transcription of [this gene product] [ExTRI; PMID 12446838]
Sp1 (Transcription factor Sp1) induces transcription of [this gene product] [ExTRI; PMID 8503862]
Transcription factors without a cited paper, each regulates transcription of [this gene product]: A0A8I5ZMQ8, Fos, Foxa1, Spi1 [PAZAR, DoRothEA confidence D]; E2f4 [HOCOMOCO, PAZAR, DoRothEA confidence C]; Taf1 [ENCODE-proximal]

Target: Pdia3
Identifier: A0A8I6GAH4